Organism: Vigna radiata
Source: PlantRegMap
Method: promoter motif matches that lie in conserved elements or pass the FunTFBS conservation filter

Targets with a functional binding site (FunTFBS) (27):
Vradi0023s01020, Vradi0048s00220, Vradi0048s00890, Vradi0100s00250, Vradi0161s00410, Vradi01g00110, Vradi01g00150, Vradi0223s00420, Vradi02g09790, Vradi02g11620, Vradi02g11750, Vradi03g01440, Vradi03g04780, Vradi0403s00060, Vradi04g06140, Vradi05g00800, Vradi05g02250, Vradi05g11460, Vradi06g00840, Vradi06g07190, Vradi06g13140, Vradi08g11880, Vradi10g00720, Vradi10g06990, Vradi11g02160,
Vradi11g05610, Vradi11g06170

Targets with a motif in a conserved element (83):
Vradi0007s01020, Vradi0007s01890, Vradi0073s00060, Vradi0083s00240, Vradi0083s01220, Vradi0129s00030, Vradi0134s00540, Vradi0147s00100, Vradi01g01130, Vradi01g06180, Vradi01g06290, Vradi01g07130, Vradi01g08180, Vradi01g09140, Vradi01g10110, Vradi01g10620, Vradi01g10770, Vradi0201s00200, Vradi0259s00030, Vradi02g02230, Vradi02g02630, Vradi02g05560, Vradi02g07450, Vradi02g10760, Vradi0303s00040,
Vradi0352s00050, Vradi03g00870, Vradi03g01280, Vradi03g04950, Vradi03g05000, Vradi03g05130, Vradi03g06220, Vradi03g08010, Vradi03g08390, Vradi03g10300, Vradi04g00280, Vradi04g07630, Vradi04g09870, Vradi05g01710, Vradi05g03450, Vradi05g04110, Vradi05g04150, Vradi05g04330, Vradi05g08090, Vradi05g08450, Vradi05g08860, Vradi05g12830, Vradi05g18050, Vradi06g05360, Vradi06g05810,
Vradi06g09410, Vradi06g15400, Vradi06g16140, Vradi06g16300, Vradi07g06760, Vradi07g11500, Vradi07g20780, Vradi07g20790, Vradi07g21070, Vradi07g22030, Vradi07g22740, Vradi07g24150, Vradi07g28000, Vradi08g03880, Vradi08g09770, Vradi08g21020, Vradi09g01950, Vradi09g02100, Vradi09g03540, Vradi10g00620, Vradi10g03130, Vradi10g07510, Vradi10g07910, Vradi10g08940, Vradi10g09090,
Vradi10g10140, Vradi10g11900, Vradi11g00530, Vradi11g02830, Vradi11g02840, Vradi11g04780, Vradi11g04830, Vradi11g11930

Regulon: Vradi07g24360 targets
